Organism: Methylotenera versatilis 301, genome GCF_000093025.1 (Betaproteobacteria); 4 of 11 orthologous groups of one pathway present.

- SsnA, Cytosine deaminase (COG0402; EC 3.5.4.1): M301_RS04920 (WP_013147655.1, 441 aa)
  cytosine + H2O + H(+) = uracil + NH4(+)
- PyrR, Uracil phosphoribosyltransferase (COG2065; EC 2.4.2.9): M301_RS03345 (WP_013147352.1, 185 aa)
  UMP + diphosphate = 5-phospho-alpha-D-ribose 1-diphosphate + uracil
- NrdB, Ribonucleotide reductase beta subunit (COG0208; EC 1.17.4.1): M301_RS05385 (WP_013147750.1, 376 aa)
  a 2'-deoxyribonucleoside 5'-diphosphate + [thioredoxin]-disulfide + H2O = a ribonucleoside 5'-diphosphate + [thioredoxin]-dithiol
- NrdA, Ribonucleotide reductase alpha subunit (COG0209; EC 1.17.4.1): M301_RS05390 (WP_013147751.1, 938 aa), M301_RS13725 (WP_013149383.1, 721 aa)
  a 2'-deoxyribonucleoside 5'-diphosphate + [thioredoxin]-disulfide + H2O = a ribonucleoside 5'-diphosphate + [thioredoxin]-dithiol
Not found in this genome: Cdd (COG0295), Upp (COG0035), Udk (COG0572), DeoA (COG0213), Tdk (COG1435), Udp (COG2820), URH1 (COG1957)

Pathway or system: Pyrimidine salvage.
